Organism: Magnolia biondii
Source: MapMan bin assignment (PLAZA 5.0)

Genes assigned to this bin (1):
- MBI15_g16380_MAGBIO

MapMan bin: Lipid metabolism > glycerolipid biosynthesis > diacylglycerol > phosphatidate phosphatase (LPP-gamma)
Identifier: 5.2.2.3
Parent bin: Lipid metabolism > glycerolipid biosynthesis > diacylglycerol
